Corynebacterium-Pseudopelargi (paromita98/RECONSTRUCTION-OF-GENOME-SCALE-METABOLIC-MODEL): 9-cis, 11-trans-octadecadienoyl-CoA degradation (isomerase-dependent, yeast)
Organism: Corynebacterium pseudopelargi
6 reactions.

1. butanoyl-CoA:acetyl-CoA C-butanoyltransferase (rxn00874_c0), EC 2.3.1.16, 2.3.1.9
   Acetyl-CoA + Butyryl-CoA ⇌ CoA + 3-Oxohexanoyl-CoA  (cytosol)

2. acyl-CoA oxidase (octadecanoyl-CoA), peroxisomal (rxn09475_c0), EC 1.3.3.6
   H+ + O2 + strcoa → H2O2 + (2E)-Octadecenoyl-CoA  (cytosol)

3. acyl-CoA oxidase (hexadecanoyl-CoA), peroxisomal (rxn09476_c0), EC 1.3.3.6
   O2 + Palmitoyl-CoA → H2O2 + (2E)-Hexadecenoyl-CoA  (cytosol)

4. acyl-CoA oxidase (rxn09477_c0), EC 1.3.3.6
   O2 + Myristoyl-CoA → H2O2 + (2E)-Tetradecenoyl-CoA  (cytosol)

5. acyl-CoA oxidase (dodecanoyl-CoA), peroxisomal (rxn09478_c0), EC 1.3.3.6
   O2 + Lauroyl-CoA → H2O2 + (2E)-Dodecenoyl-CoA  (cytosol)

6. acyl-CoA oxidase (decanoyl-CoA), peroxisomal (rxn09479_c0), EC 1.3.3.6
   O2 + Decanoyl-CoA → H2O2 + (2E)-Decenoyl-CoA  (cytosol)